Metabolic network rhea_RICPR of Rickettsia prowazekii (strain Madrid E): one group of reactions.

- UDP-N-acetylmuramate dehydrogenase: UDP-N-acetyl-alpha-D-muramate + NADP(+) <=> NADPH + H(+) + UDP-N-acetyl-3-O-(1-carboxyvinyl)-alpha-D-glucosamine [generic compartment 1]. Genes: RP248
- enoyl-[acyl-carrier-protein] reductase (NADH): a (2E)-enoyl-[ACP] + NADH <=> a 2,3-saturated acyl-[ACP] + NAD(+) [generic compartment 1]. Genes: RP365
- succinate dehydrogenase: succinate + a quinone <=> a quinol + fumarate [generic compartment 1]. Genes: RP128 or RP044
- coproporphyrinogen oxidase: 2 CO2 + protoporphyrinogen IX + 2 H2O <=> 2 H(+) + O2 + coproporphyrinogen III [generic compartment 1]. Genes: RP882

Group: Oxidoreductases: acting on the CH-CH group of donors (EC 1.3)
